Disease: distal arthrogryposis type 11
Species: Mus musculus
Database: Rat Genome Database disease ontology annotations
Description: A distal arthrogryposis characterized by camptodactyly and that has material basis in heterozygous mutation in the MET gene on chromosome 7q31.2.
Identifier: DOID:0061364
Synonyms: DA11
Parent terms: is a distal arthrogryposis; is a autosomal dominant disease
Evidence codes: ISO sequence orthology

Genes annotated directly (1):
- Met (met proto-oncogene, receptor tyrosine kinase): ISO from ClinVar PMID:10327054 | susceptibility, ISO from OMIM
